Pathway: Bacterial secretion system - Pseudorhizobium banfieldiae
KEGG pathway rht03070
Organism: Pseudorhizobium banfieldiae (Prokaryotes > Bacteria > Alphaproteobacteria > Pseudorhizobium)
The steps and any description are KEGG's general ones. This genome's genes are matched to them by orthology.
Class: Environmental Information Processing > Membrane transport

[Genes]
- secD (NT26_3634): Protein-export membrane protein SECD [K12257]
- secE (NT26_1467): Secretion protein [K03073]
- NT26_1765: putative Protein-export membrane protein, secG-like [K03075]
- secY (NT26_1503): Preprotein translocase secY subunit [K03076]
- yajC (NT26_1584): Immunogenic membrane protein yajC [K03210]
- oxaA (NT26_0053): Inner membrane protein oxaA [K03217]
- secA (NT26_3397): Preprotein translocase secA subunit [K03070; EC 7.4.2.8]
- fstY (NT26_3549): Cell division particle [K03110]
- secB (NT26_3836): protein-export protein [K03071]
- ffh (NT26_3554): 4.5S-RNP protein, GTP-binding export factor, part of signal recognition particle with 4.5 RNA, ffh family (fifty four homolog) [K03106; EC 3.6.5.4]
- NT26_1576: putative Sec-independent protein translocase protein TatA/E [K03116]
- tatB (NT26_1577): Sec-independent protein translocase protein tatB homolog [K03117]
- NT26_1578: putative Sec-independent protein translocase protein TatC [K03118]
- NT26_p10097: VirB2 type IV secretion family protein precursor [K03197]
- NT26_p10096: Type IV secretory pathway VirB3 family protein [K03198]
- avhB5 (NT26_p10305): Putative Type IV secretion system AvhB5/VirB5 family protein precursor [K03200]
- NT26_p10089: Conjugal transfer protein TrbG/VirB9/CagX precursor [K03204]
- avhB9 (NT26_p10303): PutativeType IV secretion pathway protein AvhB9/VirB9 family protein [K03204]
- NT26_p10091: TrbL/VirB6 plasmid conjugal transfer protein [K03201]
- avhB6 (NT26_p10299): Putative Type IV secretion pathway AvhB6/VirB6 family protein [K03201]
- NT26_p10090: VirB8 family protein precursor [K03203]
- avhB8 (NT26_p10304): Putative Type IV secretion pathway AvhB8/VirB8 family protein [K03203]
- NT26_p10088: Conjugation TrbI/VirB10 family protein [K03195]
- avhB10 (NT26_p10302): PutativeType IV secretion pathway protein AvhB10/VirB10 family protein [K03195]
- NT26_p10095: Type IV secretion/conjugal transfer ATPase, VirB4 family [K03199; EC 7.4.2.8]
- avhB4 (NT26_p10308): Putative Type IV secretion pathway AvhB4/VirB4 family protein [K03199; EC 7.4.2.8]
- virB (NT26_p10087): Type IV secretion system protein virB11 / P-type DNA transfer ATPase VirB11 [K03196; EC 7.4.2.8]
- avhB11 (NT26_p10301): PutativeType IV secretion pathway protein AvhB10/VirB10 family protein; P-type DNA transfer ATPase [K03196; EC 7.4.2.8]
- NT26_p10086: TRAG family protein [K03205; EC 7.4.2.8]
- NT26_p10278: Putative Type IV secretion pathway VirD4/TraG family protein [K03205; EC 7.4.2.8]
